L-methionine biosynthesis via de novo pathway in Xylanimonas oleitrophica

Class: Amino-acid biosynthesis. Proteins placed by automatic annotation (unreviewed entries).

Sub-pathway: L-homocysteine from O-succinyl-L-homoserine
Step 1 of 1. Genes: metZ (DNL40_08420, A0A2W5WS96)
  O-succinyl-L-homoserine + hydrogen sulfide = L-homocysteine + succinate [RHEA:27826]

Sub-pathway: L-homoserine from L-aspartate
Step 1 of 3: aspartate kinase (EC 2.7.2.4). Genes: DNL40_16045 (A0A2W5WJ27)
  L-aspartate + ATP = 4-phospho-L-aspartate + ADP [RHEA:23776]
Step 2 of 3: aspartate-semialdehyde dehydrogenase (EC 1.2.1.11). Genes: asd (DNL40_16050, A0A2W5WJZ1)
  L-aspartate 4-semialdehyde + phosphate + NADP(+) = 4-phospho-L-aspartate + NADPH + H(+) [RHEA:24284]
Step 3 of 3: homoserine dehydrogenase (EC 1.1.1.3). Genes: DNL40_13695 (A0A2W5WKE0)
  L-homoserine + NAD(+) = L-aspartate 4-semialdehyde + NADH + H(+) [RHEA:15757]
  L-homoserine + NADP(+) = L-aspartate 4-semialdehyde + NADPH + H(+) [RHEA:15761]

Sub-pathway: O-acetyl-L-homoserine from L-homoserine
Step 1 of 1: homoserine O-acetyltransferase (EC 2.3.1.31). Genes: metXA (DNL40_16065, A0A2W5Y1W3)
  L-homoserine + acetyl-CoA = O-acetyl-L-homoserine + CoA [RHEA:13701]
